AGORA2 Enterococcus avium ATCC 14025: Fructose and mannose metabolism
Organism: Enterococcus avium ATCC 14025
17 reactions and 46 genes.

- ATP + L-fucose => ADP + L-Fucose 1-phosphate + H+ in the cytosol. Fucokinase (EC 2.7.1.52), encoded by g.29873.CDS.3030 or g.29873.CDS.4543 or g.29873.CDS.3102 or g.29873.CDS.1714 or g.29873.CDS.3525.
- ATP + D-Mannose => ADP + H+ + D-Mannose 6-phosphate in the cytosol. Hexokinase (D-Mannose:ATP) (EC 2.7.1.1, 2.7.1.7), no gene assigned.
- D-Mannose 6-phosphate <=> D-Fructose 6-phosphate in the cytosol. Mannose-6-Phosphate Isomerase (EC 5.3.1.8), encoded by (g.29873.CDS.761 or g.29873.CDS.1976 or g.29873.CDS.1670) or g.29873.CDS.2079.
- D-Fructose 6-phosphate + phosphate => Acetyl phosphate + D-Erythrose 4-phosphate + H2O in the cytosol. D-Fructose-6-phosphate D-erythrose-4-phosphate-lyase (EC 4.1.2.22), encoded by g.29873.CDS.827 or g.29873.CDS.1571.
- D-Mannitol 1-phosphate + NAD+ <=> D-Fructose 6-phosphate + H+ + NADH in the cytosol. mannitol-1-phosphate 5-dehydrogenase (EC 1.1.1.17), encoded by (g.29873.CDS.1328 or g.29873.CDS.2055) or (g.29873.CDS.1328 or g.29873.CDS.2055).
- NAD+ + D-Sorbitol 6-phosphate <=> D-Fructose 6-phosphate + H+ + NADH in the cytosol. sorbitol-6-phosphate dehydrogenase (EC 1.1.1.140), encoded by (g.29873.CDS.1040 or g.29873.CDS.354 or g.29873.CDS.700 or g.29873.CDS.413 or g.29873.CDS.4006) or (g.29873.CDS.4006 or g.29873.CDS.354 or g.29873.CDS.700 or g.29873.CDS.1040 or g.29873.CDS.413).
- D-Fructose 6-phosphate + UTP => D-Fructose 1,6-bisphosphate + H+ + UDP in the cytosol. UTP:D-Fructose-6-Phosphate 1-Phosphotransferase, encoded by g.29873.CDS.676 or g.29873.CDS.1728.
- L-Rhamnose <=> L-Rhamnulose in the cytosol. L-rhamnose isomerase (EC 5.3.1.14), encoded by g.29873.CDS.1215 or g.29873.CDS.1215.
- ATP + L-Rhamnulose => ADP + H+ + L-Rhamnulose 1-phosphate in the cytosol. rhamnulokinase (EC 2.7.1.5), encoded by g.29873.CDS.1692.
- L-Rhamnulose 1-phosphate <=> Dihydroxyacetone phosphate + (S)-lactaldehyde in the cytosol. Rhamnulose-1-phosphate aldolase (EC 4.1.2.19), encoded by (g.29873.CDS.187 or g.29873.CDS.1536 or g.29873.CDS.895 or g.29873.CDS.2539) or (g.29873.CDS.1571 or g.29873.CDS.827).
- D-Fructose 1-phosphate <=> Dihydroxyacetone phosphate + D-Glyceraldehyde in the cytosol. D-Fructose 1-Phosphate D-Glyceraldehyde-3-Phosphate-Lyase (EC 4.1.2.13), encoded by g.29873.CDS.3714 or g.29873.CDS.485 or g.29873.CDS.2170 or g.29873.CDS.1632 or g.29873.CDS.4445 or g.29873.CDS.4197 or g.29873.CDS.4434 or g.29873.CDS.3998 or g.29873.CDS.452 or g.29873.CDS.1866.
- ATP + D-Glyceraldehyde => ADP + Glyceraldehyde 3-phosphate + H+ in the cytosol. Triokinase (EC 2.7.1.28), encoded by g.29873.CDS.3109 or g.29873.CDS.662.
- NAD+ + D-glucitol => D-Fructose + H+ + NADH in the cytosol. D-Sorbitol Dehydrogenase (D-Fructose Producing) (EC 1.1.1.14, 1.1.1.15), no gene assigned.
- ATP + D-Fructose => ADP + D-Fructose 6-phosphate + H+ in the cytosol. Hexokinase (D-Fructose:ATP) (EC 2.7.1.1, 2.7.1.4), encoded by g.29873.CDS.4387 or g.29873.CDS.91 or g.29873.CDS.2617 or g.29873.CDS.1870.
- ATP + D-Fructose => ADP + D-Fructose 1-phosphate + H+ in the cytosol. Ketohexokinase (EC 2.7.1.3), encoded by g.29873.CDS.4217.
- D-glucose <=> D-Fructose in the cytosol. xylose isomerase (EC 5.3.1.5), encoded by g.29873.CDS.2260 or g.29873.CDS.2662.
- NADPH + L-Sorbose 1-phosphate <=> NADP+ + D-Sorbitol 6-phosphate in the cytosol. L-sorbose 1-phosphate reductase (EC 1.1.1.-), encoded by g.29873.CDS.4284.